# Lipid metabolism > fatty acid biosynthesis > mitochondrial fatty acid synthase (mtFAS) system > malonyl-CoA synthetase (mtMCS)

Organism: Asparagus officinalis
Source: MapMan bin assignment (PLAZA 5.0)

Genes assigned to this bin (1):
- evm.TU.AsparagusV1_01.452.V1.1

Identifier: 5.1.5.3
Parent bin: Lipid metabolism > fatty acid biosynthesis > mitochondrial fatty acid synthase (mtFAS) system
